A KEGG organism pathway
Organism: Paragemmobacter aquarius (Prokaryotes > Bacteria > Alphaproteobacteria > Paragemmobacter)
The steps and any description are KEGG's general ones. This genome's genes are matched to them by orthology.

## Reactions
  Succinate + Quinone => Fumarate + Hydroquinone. Quinone + Succinate <=> Hydroquinone + Fumarate (R02164, EC 1.3.5.1). Catalysed by succinate dehydrogenase flavoprotein subunit: HYN69_13080; succinate dehydrogenase iron-sulfur subunit: HYN69_13065; succinate dehydrogenase cytochrome b subunit: sdhC (HYN69_13090); succinate dehydrogenase membrane anchor subunit: sdhD (HYN69_13085).
  Ubiquinone + NADH + H+ => Ubiquinol + NAD+. Ubiquinone + NADH + H+ + 4 H+ <=> Ubiquinol + NAD+ + 4 H+ (R11945, EC 7.1.1.2). Catalysed by NADH-quinone oxidoreductase subunit A: HYN69_05775; NADH-quinone oxidoreductase subunit B: HYN69_05780; NADH-quinone oxidoreductase subunit C: HYN69_05785; NADH-quinone oxidoreductase subunit D: HYN69_05795; NADH-quinone oxidoreductase subunit E: HYN69_05800; NADH-quinone oxidoreductase subunit F: HYN69_05815; NADH-quinone oxidoreductase subunit G: HYN69_05825; NADH-quinone oxidoreductase subunit H: HYN69_05835; NADH-quinone oxidoreductase subunit I: HYN69_05845; NADH-quinone oxidoreductase subunit J: HYN69_05855; NADH-quinone oxidoreductase subunit K: HYN69_05865; NADH-quinone oxidoreductase subunit L: HYN69_05870; NADH-quinone oxidoreductase subunit M: HYN69_05875; NADH-quinone oxidoreductase subunit N: HYN69_05880.

## Other genes on the map
  petA (HYN69_16400): ubiquinol-cytochrome c reductase iron-sulfur subunit [K00411; EC 7.1.1.8]
  HYN69_16395: cytochrome b [K00412]
  HYN69_16390: cytochrome c1 [K00413]
  HYN69_06465: protoheme IX farnesyltransferase [K02257; EC 2.5.1.141]
  HYN69_06475: cytochrome c oxidase subunit 3 [K02276; EC 7.1.1.9]
  ctaD (HYN69_13975): cytochrome c oxidase subunit I [K02274; EC 7.1.1.9]
  ctaD (HYN69_11310): cytochrome c oxidase subunit I [K02274; EC 7.1.1.9]
  HYN69_13310: cytochrome ubiquinol oxidase subunit I [K15408; EC 7.1.1.9]
  HYN69_13315: cytochrome B [K02275; EC 7.1.1.9]
  coxB (HYN69_06460): cytochrome c oxidase subunit II [K02275; EC 7.1.1.9]
  HYN69_06470: cytochrome c oxidase assembly protein [K02258]
  HYN69_06440: heme A synthase [K02259; EC 1.17.99.9]
  ccoO (HYN69_14665): cytochrome-c oxidase, cbb3-type subunit II [K00405]
  HYN69_14660: CcoQ/FixQ family Cbb3-type cytochrome c oxidase assembly chaperone [K00407]
  ccoP (HYN69_14655): cytochrome-c oxidase, cbb3-type subunit III [K00406]
  HYN69_05730: cytochrome ubiquinol oxidase subunit I [K00425; EC 7.1.1.7]
  HYN69_05725: cytochrome BD ubiquinol oxidase subunit II [K00426; EC 7.1.1.7]
  HYN69_05350: cytochrome C [K08738]
  HYN69_14715: cytochrome c family protein [K08738]
  HYN69_11305: cytochrome C [K08738]
  HYN69_15985: F0F1 ATP synthase subunit alpha [K02111; EC 7.1.2.2, 7.2.2.1]
  atpD (HYN69_15975): F0F1 ATP synthase subunit beta [K02112; EC 7.1.2.2, 7.2.2.1]
  HYN69_15980: F0F1 ATP synthase subunit gamma [K02115]
  HYN69_15990: F0F1 ATP synthase subunit delta [K02113]
  atpC (HYN69_15970): ATP synthase F1 subunit epsilon [K02114]
  HYN69_02385: F0F1 ATP synthase subunit A [K02108]
  HYN69_02395: ATP F0F1 synthase subunit B' [K02109]
  HYN69_02400: ATP F0F1 synthase subunit B [K02109]
  HYN69_02390: F0F1 ATP synthase subunit C [K02110]
  HYN69_15925: manganese-dependent inorganic pyrophosphatase [K15986; EC 3.6.1.1]
  HYN69_04985: RNA degradosome polyphosphate kinase [K00937; EC 2.7.4.1]
  ppk2 (HYN69_08565): polyphosphate kinase 2 [K22468; EC 2.7.4.34]

This pathway is Oxidative phosphorylation - Paragemmobacter aquarius.
KEGG pathway geh00190
Class: Metabolism > Energy metabolism

## Modules complete in this genome
  NADH:quinone oxidoreductase, prokaryotes (M00144)
  Succinate dehydrogenase, prokaryotes (M00149)
  Cytochrome bc1 complex respiratory unit (M00151)
  Cytochrome c oxidase, prokaryotes (M00155)
  F-type ATPase, prokaryotes and chloroplasts (M00157)
